XMP biosynthesis via de novo pathway in Kordia periserrulae

Class: Purine metabolism. Proteins placed by automatic annotation (unreviewed entries).

Sub-pathway: XMP from IMP
Step 1 of 1: IMP dehydrogenase (EC 1.1.1.205). Genes: guaB (C8N46_102409, A0A2T6C3X6)
  IMP + NAD(+) + H2O = XMP + NADH + H(+) [RHEA:11708]
